Carbohydrate metabolism > sucrose metabolism > degradation > invertase activities > acid beta-fructofuranosidase (VIN)
Utricularia gibba, MapMan bin assignment (PLAZA 5.0)

Identifier: 3.1.4.1.2
Parent bin: Carbohydrate metabolism > sucrose metabolism > degradation > invertase activities

Genes assigned to this bin (1):
- unitig_0.g2505
